A KEGG organism pathway
Organism: Microcystis viridis (Prokaryotes > Bacteria > Cyanobacteriota > Microcystis)
Projected from a reference pathway through KEGG orthologs, so not all of it need apply to this organism.

Reactions:
* di-trans,poly-cis-Undecaprenyl diphosphate => di-trans,poly-cis-Undecaprenyl phosphate. di-trans,poly-cis-Undecaprenyl diphosphate + H2O <=> di-trans,poly-cis-Undecaprenyl phosphate + Orthophosphate (R05627, EC 3.6.1.27). Catalysed by undecaprenyl-diphosphatase: myaer102_34780.
* UDP-N-acetyl-D-glucosamine + di-trans,poly-cis-Undecaprenyl phosphate => N-Acetyl-alpha-D-glucosaminyl-diphospho-ditrans,octacis-undecaprenol. UDP-N-acetyl-D-glucosamine + di-trans,poly-cis-Undecaprenyl phosphate <=> N-Acetyl-alpha-D-glucosaminyl-diphospho-ditrans,octacis-undecaprenol + UMP (R12859, EC 2.7.8.33). Catalysed by UDP-GlcNAc:undecaprenyl-phosphate/decaprenyl-phosphate GlcNAc-1-phosphate transferase: myaer102_13590.
* N-Acetyl-alpha-D-glucosaminyl-diphospho-ditrans,octacis-undecaprenol + UDP-N-acetyl-D-mannosamine => N-Acetyl-beta-D-mannosaminyl-(1->4)-N-acetyl-alpha-D-glucosaminyl-diphospho-ditrans,octacis-undecaprenol. UDP-N-acetyl-D-mannosamine + N-Acetyl-alpha-D-glucosaminyl-diphospho-ditrans,octacis-undecaprenol <=> N-Acetyl-beta-D-mannosaminyl-(1->4)-N-acetyl-alpha-D-glucosaminyl-diphospho-ditrans,octacis-undecaprenol + UDP (R06129, EC 2.4.1.187). Catalysed by N-acetylglucosaminyldiphosphoundecaprenol N-acetyl-beta-D-mannosaminyltransferase: myaer102_01230.

Other genes on the map:
* myaer102_00410: cell envelope-related transcriptional attenuator [K01005; EC 2.7.8.-]
* myaer102_38050: cell envelope-related transcriptional attenuator [K01005; EC 2.7.8.-]

Name of this pathway: Teichoic acid biosynthesis - Microcystis viridis
KEGG pathway mvz00552
Class: Metabolism > Glycan biosynthesis and metabolism

Teichoic acids (TAs) are a class of cell surface glycopolymers found in the cell wall of Gram-positive bacteria. They are anionic polymers consisting of glycerol phosphate (GroP) or ribitol phosphate (RboP) repeat units linked by phosphodiester bonds. There are two types of teichoic acids: wall teichoic acid (WTA), which is attached to peptidoglycan by a disaccharide linkage unit, and lipoteichoic acid (LTA), which is attached to the plasma membrane by the Glc-DAG anchor. The repat units of both WTA and LTA may further be modified by glycosyl residues and/or D-alanine esters, generating structural variations.
